Organism: Populus alba x Populus glandulosa

Receptors in cell-cell communication lists:
1. Pag.A06G000420.1.v3.1: listed by PlantPhoneDB; from orthologs
2. Pag.A06G001164.1.v3.1: listed by PlantPhoneDB; from orthologs
3. Pag.A08G000562.1.v3.1: listed by PlantPhoneDB; from orthologs
4. Pag.A09G000605.1.v3.1: listed by PlantPhoneDB; from orthologs
5. Pag.A11G000792.1.v3.1: listed by PlantPhoneDB; from orthologs
6. Pag.A14G001726.1.v3.1: listed by PlantPhoneDB; from orthologs
7. Pag.A14G001746.1.v3.1: listed by PlantPhoneDB; from orthologs
8. Pag.B06G000315.1.v3.1: listed by PlantPhoneDB; from orthologs
9. Pag.B06G001057.1.v3.1: listed by PlantPhoneDB; from orthologs
10. Pag.B08G000455.1.v3.1: listed by PlantPhoneDB; from orthologs
11. Pag.B09G000598.1.v3.1: listed by PlantPhoneDB; from orthologs
12. Pag.B14G001653.1.v3.1: listed by PlantPhoneDB; from orthologs

Ligand: Pag.A05G002636.1.v3.1